A KEGG organism pathway
Organism: Capsella rubella (pink shepherd's-purse) (Eukaryotes > Plants > Eudicots > Mustard family)
Genes are placed on KEGG's reference pathway by orthology. The organism may not use every step.

[Reaction sequence 1]
Step 1: CO2 + D-Ribulose 1,5-bisphosphate => 3-Phospho-D-glycerate. D-Ribulose 1,5-bisphosphate + CO2 + H2O <=> 2 3-Phospho-D-glycerate (R00024, EC 4.1.1.39). Catalysed by ribulose-bisphosphate carboxylase large chain: rbcL (25194288); ribulose-bisphosphate carboxylase small chain: 17878197, 17878658, 17879562, 17895103.
Step 2: 3-Phospho-D-glycerate => 3-Phospho-D-glyceroyl phosphate. ATP + 3-Phospho-D-glycerate <=> ADP + 3-Phospho-D-glyceroyl phosphate (R01512, EC 2.7.2.3). Catalysed by phosphoglycerate kinase: 17892516, 17894949.
Step 3: 3-Phospho-D-glyceroyl phosphate => D-Glyceraldehyde 3-phosphate. D-Glyceraldehyde 3-phosphate + Orthophosphate + NAD+ <=> 3-Phospho-D-glyceroyl phosphate + NADH + H+ (R01061, EC 1.2.1.12). Catalysed by glyceraldehyde 3-phosphate dehydrogenase (phosphorylating): 17893536, 17894806, 17899687, 17900036. Alternatively: D-Glyceraldehyde 3-phosphate + Orthophosphate + NADP+ <=> 3-Phospho-D-glyceroyl phosphate + NADPH + H+ (R01063, EC 1.2.1.13). Catalysed by glyceraldehyde-3-phosphate dehydrogenase (NADP+) (phosphorylating): 17885995, 17897550, 17898235.
Step 4: D-Glyceraldehyde 3-phosphate <=> Glycerone phosphate (R01015, EC 5.3.1.1). Catalysed by triosephosphate isomerase (TIM): 17885978, 17887816.
Step 5: D-Glyceraldehyde 3-phosphate + Glycerone phosphate => D-Fructose 1,6-bisphosphate. D-Fructose 1,6-bisphosphate <=> Glycerone phosphate + D-Glyceraldehyde 3-phosphate (R01068, EC 4.1.2.13). Catalysed by fructose-bisphosphate aldolase, class I: 17878933, 17879380, 17879798, 17882768, 17886402, 17887009, 17888660, 17889665.
Step 6: D-Fructose 1,6-bisphosphate => D-Fructose 6-phosphate. D-Fructose 1,6-bisphosphate + H2O <=> D-Fructose 6-phosphate + Orthophosphate (R00762, EC 3.1.3.11). Catalysed by fructose-1,6-bisphosphatase I: 17874985, 17887135, 17897846.
Step 7: D-Fructose 6-phosphate + D-Glyceraldehyde 3-phosphate <=> D-Erythrose 4-phosphate + D-Xylulose 5-phosphate (R01067, EC 2.2.1.1). Catalysed by transketolase: 17881536, 17885909, 17887628.
Step 8: D-Erythrose 4-phosphate + Glycerone phosphate => Sedoheptulose 1,7-bisphosphate. Sedoheptulose 1,7-bisphosphate <=> Glycerone phosphate + D-Erythrose 4-phosphate (R01829, EC 4.1.2.13). Catalysed by fructose-bisphosphate aldolase, class I: 17878933, 17879380, 17879798, 17882768, 17886402, 17887009, 17888660, 17889665.
Step 9: From the product of step 7: D-Erythrose 4-phosphate + D-Fructose 6-phosphate => Sedoheptulose 7-phosphate + D-Glyceraldehyde 3-phosphate. Sedoheptulose 7-phosphate + D-Glyceraldehyde 3-phosphate <=> D-Erythrose 4-phosphate + D-Fructose 6-phosphate (R08575, EC 2.2.1.2). Catalysed by transaldolase: 17881465, 17898357.
Step 10: From the product of step 8: Sedoheptulose 1,7-bisphosphate => Sedoheptulose 7-phosphate. Sedoheptulose 1,7-bisphosphate + H2O <=> Sedoheptulose 7-phosphate + Orthophosphate (R01845, EC 3.1.3.37). Catalysed by sedoheptulose-bisphosphatase: 17886246.
Step 11: Sedoheptulose 7-phosphate + D-Glyceraldehyde 3-phosphate <=> D-Ribose 5-phosphate + D-Xylulose 5-phosphate (R01641, EC 2.2.1.1). Catalysed by transketolase: 17881536, 17885909, 17887628.
Step 12: D-Ribose 5-phosphate <=> D-Ribulose 5-phosphate (R01056, EC 5.3.1.6). Catalysed by ribose 5-phosphate isomerase A: 17877318, 17884870, 17893815, 17894212.
Step 13: From the product of step 11: D-Xylulose 5-phosphate => D-Ribulose 5-phosphate. D-Ribulose 5-phosphate <=> D-Xylulose 5-phosphate (R01529, EC 5.1.3.1). Catalysed by ribulose-phosphate 3-epimerase: 17875421, 17895305.
Step 14: D-Ribulose 5-phosphate => D-Ribulose 1,5-bisphosphate. ATP + D-Ribulose 5-phosphate <=> ADP + D-Ribulose 1,5-bisphosphate (R01523, EC 2.7.1.19). Catalysed by phosphoribulokinase: 17899097.

[Reaction sequence 2]
Step 1: Phosphoenolpyruvate => Oxaloacetate. Orthophosphate + Oxaloacetate <=> H2O + Phosphoenolpyruvate + CO2 (R00345, EC 4.1.1.31). Catalysed by phosphoenolpyruvate carboxylase: 17887798, 17893851, 17894524, 17897085, 17898308.
Step 2: Oxaloacetate <=> L-Aspartate. L-Aspartate + 2-Oxoglutarate <=> Oxaloacetate + L-Glutamate (R00355, EC 2.6.1.1). Catalysed by aspartate aminotransferase, cytoplasmic: 17881156, 17882445, 17896323; aspartate aminotransferase, mitochondrial: 17888564.
Step 3: L-Aspartate <=> Oxaloacetate. Reaction R00355 (17881156, 17882445, 17896323, 17888564), as in step 2 of reaction sequence 2.
Step 4: Oxaloacetate => (S)-Malate. (S)-Malate + NAD+ <=> Oxaloacetate + NADH + H+ (R00342, EC 1.1.1.37). Catalysed by malate dehydrogenase: 111832567, 17874770, 17875863; malate dehydrogenase: 17885016, 17888110, 17893797, 17900923.
Step 5: (S)-Malate => Pyruvate. (S)-Malate + NAD+ <=> Pyruvate + CO2 + NADH + H+ (R00214, EC 1.1.1.39). Catalysed by malate dehydrogenase (decarboxylating): 17882677, 17890615.
Step 6: Pyruvate <=> L-Alanine. L-Alanine + 2-Oxoglutarate <=> Pyruvate + L-Glutamate (R00258, EC 2.6.1.2). Catalysed by alanine transaminase: 17894960, 17898997; glutamate--glyoxylate aminotransferase: 17895448, 17897757.
Step 7: L-Alanine <=> Pyruvate. Reaction R00258 (17894960, 17898997, 17895448, 17897757), as in step 6 of reaction sequence 2.
Step 8: Pyruvate => Phosphoenolpyruvate. ATP + Pyruvate + Orthophosphate <=> AMP + Phosphoenolpyruvate + Diphosphate (R00206, EC 2.7.9.1). Catalysed by pyruvate, orthophosphate dikinase: 17878315.

[Reaction sequence 3]
Step 1: Phosphoenolpyruvate => Oxaloacetate. Reaction R00345 (17887798, 17893851, 17894524, 17897085, 17898308), as in step 1 of reaction sequence 2.
Step 2: Oxaloacetate => (S)-Malate. (S)-Malate + NADP+ <=> Oxaloacetate + NADPH + H+ (R00343, EC 1.1.1.82). Catalysed by malate dehydrogenase (NADP+): 17876624.
Step 3: (S)-Malate <=> Pyruvate + CO2. (S)-Malate + NADP+ <=> Pyruvate + CO2 + NADPH + H+ (R00216, EC 1.1.1.40). Catalysed by malate dehydrogenase (oxaloacetate-decarboxylating)(NADP+): 17882343, 17882467, 17891793, 17895243.
Step 4: Pyruvate => Phosphoenolpyruvate. Reaction R00206 (17878315), as in step 8 of reaction sequence 2.

[Further reactions]
Oxaloacetate => Phosphoenolpyruvate. ATP + Oxaloacetate <=> ADP + Phosphoenolpyruvate + CO2 (R00341, EC 4.1.1.49). Catalysed by phosphoenolpyruvate carboxykinase (ATP): 17877231, 17879687.

[Compounds on the reference map, across all species]
H2O; CO2; Pyruvate; Oxaloacetate; L-Alanine; L-Aspartate; Phosphoenolpyruvate; D-Fructose 6-phosphate; Glycerone phosphate; D-Ribose 5-phosphate; D-Glyceraldehyde 3-phosphate; (S)-Malate; 3-Phospho-D-glycerate; D-Ribulose 5-phosphate; D-Xylulose 5-phosphate; 3-Phospho-D-glyceroyl phosphate; D-Erythrose 4-phosphate; D-Fructose 1,6-bisphosphate; Sedoheptulose 1,7-bisphosphate; D-Ribulose 1,5-bisphosphate; Sedoheptulose 7-phosphate

This pathway is Carbon fixation in photosynthetic organisms - Capsella rubella (pink shepherd's-purse).
KEGG pathway crb00710
Class: Metabolism > Energy metabolism

[Modules complete in this genome]
C4-dicarboxylic acid cycle, phosphoenolpyruvate carboxykinase type (M00170)
C4-dicarboxylic acid cycle, NAD - malic enzyme type (M00171)
C4-dicarboxylic acid cycle, NADP - malic enzyme type (M00172)
CAM (Crassulacean acid metabolism), dark (M00168)
Reductive pentose phosphate cycle (Calvin cycle) (M00165)
CAM (Crassulacean acid metabolism), light (M00169)

[Related pathways]
Glycolysis / Gluconeogenesis; Phenylalanine, tyrosine and tryptophan biosynthesis; Glyoxylate and dicarboxylate metabolism
